Organism: Halomonas icarae. Proteins placed by automatic annotation (unreviewed entries).

Sub-pathway: phenylpyruvate from prephenate
Step 1 of 1: prephenate dehydratase (EC 4.2.1.51); chorismate mutase (EC 5.4.99.5). Genes: pheA (GRB80_04200, A0A7X4VXD2)
  prephenate + H(+) = 3-phenylpyruvate + CO2 + H2O [RHEA:21648]
  chorismate = prephenate [RHEA:13897]

Pathway: L-phenylalanine biosynthesis (amino-acid biosynthesis) in Halomonas icarae.
